# Onecut2
Organism: Mus musculus (translated from human by orthology)
Evidence: text mining, prediction, high-throughput screens or automatic expansion of pathway diagrams; not curated as such by hand
Identifier: Q6XBJ3
Protein name: One cut domain family member 2

Text-mined or predicted regulation:
- Egr1 (Early growth response protein 1) regulates transcription of Onecut2 [PAZAR, DoRothEA confidence D; PMID 20690147]
- Transcription factors without a cited paper, each regulates transcription of Onecut2: Cebpa, Ctcf, Esr1, Fos, Foxa1, Hnf4a, Stat1, Tfap2c [PAZAR, DoRothEA confidence D]; Ctbp2, Suz12 [ENCODE-proximal]; Nfkb1, Nfkb2, Pcgf2, Relb [ReMap, DoRothEA confidence D]